Carbohydrate-active enzymes of one genome, by CAZy family (locus or protein name [GenBank protein]).
Glycoside Hydrolases (GH) in 9 proteins; GlycosylTransferases (GT) in 21 proteins; Carbohydrate Esterases (CE) in 1 proteins; Carbohydrate-Binding Modules (CBM) in 2 proteins

GH3
  NMC0469 [CAM09769.1]
GH23
  NMC1401 [CAM10613.1]
  NMC1920 [CAM11081.1]
GH23+CBM50+CBM50
  NMC1234 [CAM10468.1]
GH65
  NMC1777 MapA [CAM10948.1]
GH102
  NMC0010 Gna33 [CAM09336.1]
GH103
  NMC1212 MltB [CAM10452.1]
GH108
  NMC1002 [CAM10269.1]
GHnc
  NMC0261 [CAM09575.1]
GT2
  NMC0568 [CAM09862.1]
  ORF [CAM10404.1]
  NMC1618 LgtF [CAM10809.1]
  NMC1902 LgtA [CAM11063.1]
GT4
  NMC0400 [CAM09708.1]
  NMC1619 RfaK [CAM10810.1]
  NMC2011 [CAM11167.1]
  NMC0401 [CAM09709.1]
GT9
  NMC1456 RfaF [CAM10663.1]
  NMC2134 [CAM11282.1]
GT19
  NMC0191 LpxB [CAM09508.1]
GT25
  NMC1900 Lgtb2 [CAM11060.1]
  NMC1901 LgtB [CAM11062.1]
GT28
  NMC1742 MurG [CAM10917.1]
GT30
  NMC2152 KdtA [CAM11300.1]
GT38
  NMC0051 (SynE;SiaD) [AAB53842.1]
GT51
  NMC0414 PonA [CAM09721.1]
  NMC1811 MtgA [CAM10982.1]
GT52
  NMC0899 LsT [CAM10177.1]
GT107+GT107
  NMC0066 (LipA) [CAM09390.1]
GT119
  NMC1743 (FtsW) [CAM10918.1]
CE11
  NMC0001 EnvA [CAM09327.1]
CBM50+CBM50
  NMC1418 [CAM10628.1]

This is Neisseria meningitidis FAM18.